Fatty acid beta-oxidation in Bradyrhizobium ivorense

Class: Lipid metabolism. Proteins placed by automatic annotation (unreviewed entries).

Member: long-chain-acyl-CoA dehydrogenase (EC 1.3.8.8); medium-chain acyl-CoA dehydrogenase (EC 1.3.8.7). Genes: fadE (CI1B_80450, A0A508TZ51)
  a long-chain 2,3-saturated fatty acyl-CoA + oxidized [electron-transfer flavoprotein] + H(+) = a long-chain (2E)-enoyl-CoA + reduced [electron-transfer flavoprotein] [RHEA:17721]
  a medium-chain 2,3-saturated fatty acyl-CoA + oxidized [electron-transfer flavoprotein] + H(+) = a medium-chain (2E)-enoyl-CoA + reduced [electron-transfer flavoprotein] [RHEA:14477]
Member: 3-hydroxyacyl-CoA dehydrogenase (EC 1.1.1.35). Genes: fadJ_1 (CI1B_49930, A0A508TGI5), fadB_2 (CI1B_50590, A0A508TGL2), fadJ_3 (CI1B_80430, A0A508TZ58)
  a (3S)-3-hydroxyacyl-CoA + NAD(+) = a 3-oxoacyl-CoA + NADH + H(+) [RHEA:22432]
Other members. Genes: caiD_1 (CI1B_06990, A0A508ST53), crt_1 (CI1B_06550, A0A508SU48)
